Cysteine and methionine metabolism - Spirosoma foliorum
KEGG pathway sfol00270
Organism: Spirosoma foliorum (Prokaryotes > Bacteria > Bacteroidota > Spirosoma)
Derived from the reference map by orthology, which does not show that the pathway is active here.
Class: Metabolism > Amino acid metabolism

Cysteine and methionine are sulfur-containing amino acids. Cysteine is synthesized from serine through different pathways in different organism groups. In bacteria and plants, cysteine is converted from serine (via acetylserine) by transfer of hydrogen sulfide. In animals, methionine-derived homocysteine is used as sulfur source and its condensation product with serine (cystathionine) is converted to cysteine. Cysteine is metabolized to pyruvate in multiple routes. Methionine is an essential amino acid, which animals cannot synthesize. In bacteria and plants, methionine is synthesized from aspartate. S-Adenosylmethionine (SAM), synthesized from methionine and ATP, is a methyl group donor in many important transfer reactions including DNA methylation for regulation of gene expression. SAM may also be used to regenerate methionine in the methionine salvage pathway.

## Methionine degradation (module M00035, complete in this genome)
(1) L-Methionine => S-Adenosyl-L-methionine. Orthophosphate + Diphosphate + S-Adenosyl-L-methionine <=> ATP + L-Methionine + H2O (R00177, EC 2.5.1.6). Catalysed by S-adenosylmethionine synthetase: H3H32_20835.
(2) S-Adenosyl-L-methionine => S-Adenosyl-L-homocysteine. S-Adenosyl-L-methionine + DNA cytosine <=> S-Adenosyl-L-homocysteine + 5-Methylcytosine in DNA (R04858, EC 2.1.1.37). Catalysed by DNA (cytosine-5)-methyltransferase 1: H3H32_10975, H3H32_26685.
(3) S-Adenosyl-L-homocysteine => L-Homocysteine. S-Adenosyl-L-homocysteine + H2O <=> Adenosine + L-Homocysteine (R00192, EC 3.13.2.1). Catalysed by adenosylhomocysteinase: H3H32_01035.
(4) L-Serine + L-Homocysteine => L-Cystathionine. L-Serine + L-Homocysteine <=> L-Cystathionine + H2O (R01290, EC 4.2.1.22). Catalysed by cystathionine beta-synthase: H3H32_32980.

## Cysteine biosynthesis, serine => cysteine (module M00021, complete in this genome)
(1) L-Serine <=> O-Acetyl-L-serine. L-Serine + Acetyl-CoA <=> O-Acetyl-L-serine + CoA (R00586, EC 2.3.1.30). Catalysed by serine O-acetyltransferase: H3H32_14690.
(2) O-Acetyl-L-serine + Hydrogen sulfide => L-Cysteine. O-Acetyl-L-serine + Hydrogen sulfide <=> L-Cysteine + Acetate (R00897, EC 2.5.1.47). Catalysed by cysteine synthase: H3H32_34335.

## Methionine biosynthesis, aspartate => homoserine => methionine (module M00017, partly present)
(1) L-Aspartate => 4-Phospho-L-aspartate. ATP + L-Aspartate <=> ADP + 4-Phospho-L-aspartate (R00480, EC 2.7.2.4). Catalysed by aspartate kinase: H3H32_30440, H3H32_31275; bifunctional aspartokinase / homoserine dehydrogenase 1: thrA (H3H32_25080).
(2) 4-Phospho-L-aspartate => L-Aspartate 4-semialdehyde. L-Aspartate 4-semialdehyde + Orthophosphate + NADP+ <=> 4-Phospho-L-aspartate + NADPH + H+ (R02291, EC 1.2.1.11). Catalysed by aspartate-semialdehyde dehydrogenase: H3H32_31825.
(3) L-Aspartate 4-semialdehyde <=> L-Homoserine. L-Homoserine + NAD+ <=> L-Aspartate 4-semialdehyde + NADH + H+ (R01773, EC 1.1.1.3). Catalysed by bifunctional aspartokinase / homoserine dehydrogenase 1: thrA. Alternatively: L-Homoserine + NADP+ <=> L-Aspartate 4-semialdehyde + NADPH + H+ (R01775, EC 1.1.1.3). Catalysed by bifunctional aspartokinase / homoserine dehydrogenase 1: thrA.
(4) L-Homoserine <=> O-Succinyl-L-homoserine. Succinyl-CoA + L-Homoserine <=> CoA + O-Succinyl-L-homoserine (R01777, EC 2.3.1.46). Catalysed by homoserine O-acetyltransferase/O-succinyltransferase: metX (H3H32_24935).
(5) O-Succinyl-L-homoserine => L-Cystathionine. O-Succinyl-L-homoserine + L-Cysteine <=> L-Cystathionine + Succinate (R03260, EC 2.5.1.48). Catalysed by cystathionine gamma-synthase: H3H32_14900, H3H32_21195.
(6) From the product of step 3: L-Homoserine => O-Phospho-L-homoserine. ATP + L-Homoserine <=> ADP + O-Phospho-L-homoserine (R01771, EC 2.7.1.39). Catalysed by homoserine kinase: H3H32_35200.
(7) O-Phospho-L-homoserine => L-Cystathionine. Reaction R13363. No gene is listed for this step.
(8) L-Cystathionine => L-Homocysteine. Reaction R01286. No gene is listed for this step.
(9) L-Homocysteine => L-Methionine. 5-Methyltetrahydrofolate + L-Homocysteine <=> Tetrahydrofolate + L-Methionine (R00946, EC 2.1.1.13). Catalysed by 5-methyltetrahydrofolate--homocysteine methyltransferase: metH (H3H32_22180). Alternatively: 5-Methyltetrahydropteroyltri-L-glutamate + L-Homocysteine <=> Tetrahydropteroyltri-L-glutamate + L-Methionine (R04405, EC 2.1.1.14). Catalysed by 5-methyltetrahydropteroyltriglutamate--homocysteine methyltransferase: H3H32_33020, metE (H3H32_36165).

## Further reactions
* S-Adenosyl-L-methionine => S-Adenosylmethioninamine. S-Adenosyl-L-methionine + H+ <=> S-Adenosylmethioninamine + CO2 (R00178, EC 4.1.1.50). Catalysed by S-adenosylmethionine decarboxylase: H3H32_16580.
* 5'-Methylthioadenosine => S-Methyl-5-thio-D-ribose 1-phosphate. 5'-Methylthioadenosine + Orthophosphate <=> Adenine + S-Methyl-5-thio-D-ribose 1-phosphate (R01402, EC 2.4.2.28). Catalysed by purine-nucleoside/S-methyl-5'-thioadenosine phosphorylase / adenosine deaminase: pgeF (H3H32_23520).
* L-Cystathionine <=> L-Cysteine. L-Cystathionine + H2O <=> L-Cysteine + Ammonia + 2-Oxobutanoate (R01001, EC 4.4.1.1). Catalysed by cystathionine gamma-lyase: H3H32_31235.
* Methanethiol => L-Methionine. O-Acetyl-L-homoserine + Methanethiol <=> L-Methionine + Acetate (R00651, EC 2.5.1.49). Catalysed by O-acetylhomoserine (thiol)-lyase: H3H32_24940.
* L-Homoserine => O-Acetyl-L-homoserine. Acetyl-CoA + L-Homoserine <=> CoA + O-Acetyl-L-homoserine (R01776, EC 2.3.1.31). Catalysed by homoserine O-acetyltransferase/O-succinyltransferase: metX.
* O-Acetyl-L-homoserine => L-Homocysteine. O-Acetyl-L-homoserine + Hydrogen sulfide <=> L-Homocysteine + Acetate (R01287, EC 2.5.1.49). Catalysed by O-acetylhomoserine (thiol)-lyase: H3H32_24940.
* O-Acetyl-L-homoserine => L-Homocysteine. O-Acetyl-L-homoserine + Thiosulfate + Thioredoxin + H+ <=> L-Homocysteine + Sulfite + Thioredoxin disulfide + Acetate (R02026). Catalysed by cystathionine gamma-synthase: H3H32_14900, H3H32_21195; O-acetylhomoserine (thiol)-lyase: H3H32_24940.
* O-Acetyl-L-homoserine => L-Cystathionine. O-Acetyl-L-homoserine + L-Cysteine <=> L-Cystathionine + Acetate (R03217, EC 2.5.1.48). Catalysed by cystathionine gamma-synthase: H3H32_14900, H3H32_21195.
* O-Succinyl-L-homoserine => 2-Oxobutanoate. O-Succinyl-L-homoserine + H2O <=> 2-Oxobutanoate + Succinate + Ammonia (R00999, EC 2.5.1.48). Catalysed by cystathionine gamma-synthase: H3H32_14900, H3H32_21195.
* 2-Oxobutanoate <=> (S)-2-Aminobutanoate. (S)-2-Aminobutanoate + 2-Oxoglutarate <=> 2-Oxobutanoate + L-Glutamate (R10991, EC 2.6.1.42). Catalysed by branched-chain amino acid aminotransferase: H3H32_09160.
* O-Succinyl-L-homoserine => L-Homocysteine. O-Succinyl-L-homoserine + Hydrogen sulfide <=> L-Homocysteine + Succinate (R01288, EC 2.5.1.48, 2.5.1.-). Catalysed by cystathionine gamma-synthase: H3H32_14900, H3H32_21195; O-succinylhomoserine sulfhydrylase: H3H32_09395.
* L-Cysteine <=> Pyruvate. L-Cysteine + H2O <=> Hydrogen sulfide + Pyruvate + Ammonia (R00782, EC 4.4.1.1). Catalysed by cystathionine gamma-lyase: H3H32_31235.
* 3-Sulfino-L-alanine => 3-Sulfinylpyruvate. 3-Sulfino-L-alanine + 2-Oxoglutarate <=> 3-Sulfinylpyruvate + L-Glutamate (R02619, EC 2.6.1.1). Catalysed by aspartate aminotransferase: H3H32_00045, H3H32_36885.
* L-Cysteine <=> Mercaptopyruvate. L-Cysteine + 2-Oxoglutarate <=> Mercaptopyruvate + Glutamate (R00896, EC 2.6.1.1). Catalysed by aspartate aminotransferase: H3H32_00045, H3H32_36885.
* L-Cysteate <=> 3-Sulfopyruvate. L-Cysteate + 2-Oxoglutarate <=> 3-Sulfopyruvate + L-Glutamate (R02433, EC 2.6.1.1). Catalysed by aspartate aminotransferase: H3H32_00045, H3H32_36885.
* L-Cysteine <=> D-Cysteine (R00903, EC 5.1.1.10). Catalysed by amino-acid racemase: H3H32_08735.
* D-Cysteine => Pyruvate. D-Cysteine + H2O <=> Hydrogen sulfide + Ammonia + Pyruvate (R01874, EC 4.4.1.15). Catalysed by D-cysteine desulfhydrase: H3H32_16940.
* L-Cystine => Thiocysteine. L-Cystine + H2O <=> Pyruvate + Ammonia + Thiocysteine (R02408, EC 4.4.1.1). Catalysed by cystathionine gamma-lyase: H3H32_31235.
* L-Serine => Dehydroalanine. L-Serine <=> Dehydroalanine + H2O (R00590, EC 4.3.1.17). Catalysed by L-serine dehydratase: H3H32_09130.
* O-Phospho-L-serine <=> 3-Phosphonooxypyruvate. O-Phospho-L-serine + 2-Oxoglutarate <=> 3-Phosphonooxypyruvate + L-Glutamate (R04173, EC 2.6.1.52). Catalysed by phosphoserine aminotransferase: H3H32_05260, H3H32_13875.
* 3-Phosphonooxypyruvate <=> 3-Phospho-D-glycerate. 3-Phospho-D-glycerate + NAD+ <=> 3-Phosphonooxypyruvate + NADH + H+ (R01513, EC 1.1.1.95). Catalysed by D-3-phosphoglycerate dehydrogenase / 2-oxoglutarate reductase: serA (H3H32_05265), H3H32_24555.
* O-Phospho-L-serine => L-Cysteine. O-Phospho-L-serine + Hydrogen sulfide <=> L-Cysteine + Orthophosphate (R07274, EC 2.5.1.47). Catalysed by cysteine synthase: H3H32_34335.
* O-Acetyl-L-serine => S-Sulfo-L-cysteine. O-Acetyl-L-serine + Thiosulfate <=> S-Sulfo-L-cysteine + Acetate (R03132, EC 2.5.1.144). Catalysed by S-sulfo-L-cysteine synthase (O-acetyl-L-serine-dependent): cysM (H3H32_32815).
* L-Methionine S-oxide => L-Methionine. L-Methionine + Thioredoxin disulfide + H2O <=> L-Methionine S-oxide + Thioredoxin (R02025, EC 1.8.4.14). Catalysed by L-methionine (R)-S-oxide reductase: H3H32_33495.
* (2R)-3-Sulfolactate <=> 3-Sulfopyruvate. (2R)-3-Sulfolactate + NAD+ <=> 3-Sulfopyruvate + NADH + H+ (R07136, EC 1.1.1.37). Catalysed by malate dehydrogenase: mdh (H3H32_25165).

## Other genes on the map
* cysK (H3H32_14695): cysteine synthase

## Modules complete in this genome
* Cysteine biosynthesis, serine => cysteine (M00021)
* Methionine degradation (M00035)
* Cysteine biosynthesis, homocysteine + serine => cysteine (M00338)
